One subsystem of EMBL GEMs Tropicimonas isoalkanivorans DSM 19548, a genome-scale metabolic model of Tropicimonas isoalkanivorans DSM 19548: 16 reactions and 8 genes.
The model file names no subsystems; reactions are grouped by the subsystem or pathway that their identifiers have in BiGG, VMH, KEGG or MetaCyc, so a group may be only a fragment of its pathway.

- L-Lysine + O2 -> CO2 + H+ + H2O + 5-Aminopentanamide in the cytosol. Lysine oxygenase (EC 1.13.12.2), no gene assigned.
- H2O + 5-Aminopentanamide -> 5-Aminopentanoate + Ammonia in the cytosol. APENTAMAH (EC 3.5.1.30), no gene assigned.
- 2-Oxoglutarate + 5-Aminopentanoate <-> L-Glutamate + 5-Oxopentanoate in the cytosol. 5-aminopentanoate:2-oxoglutarate aminotransferase (EC 2.6.1.48), no gene assigned.
- L-Glutamate + 2 Oxoadipate <-> 2-Oxoglutarate + L 2 Aminoadipate in the cytosol. 2 aminoadipate transaminase (EC 2.6.1.39), no gene assigned.
- 2-Oxoglutarate + D-Lysine <-> D-Glutamate + 6-Amino-2-oxohexanoate in the cytosol. D Lysine2 oxoglutarate aminotransferase, no gene assigned.
- 6-Amino-2-oxohexanoate <-> H2O + Delta1-Piperideine-2-carboxylate in the cytosol. PPD2CSPp spontaneous cyclization reaction, no gene assigned.
- H+ + NADPH + Delta1-Piperideine-2-carboxylate -> NADP+ + L-Pipecolate in the cytosol. L PipecolateNADP 2 oxidoreductase (EC 1.5.1.21), no gene assigned.
- O2 + L-Pipecolate -> H+ + Hydrogen peroxide + 2,3,4,5-Tetrahydropyridine-2-carboxylate in the cytosol. L Pipecolateoxygen 1 6 oxidoreductase (EC 1.5.3.7), encoded by WP_093360103.1.
- H+ + H2O + 2,3,4,5-Tetrahydropyridine-2-carboxylate <-> L 2 Aminoadipate 6 semialdehyde in the cytosol. AAPSAS (EC 1.2.1.31, 1.4.1.18), no gene assigned.
- H2O + NAD+ + L 2 Aminoadipate 6 semialdehyde -> 2 H+ + NADH + L 2 Aminoadipate in the cytosol. L-aminoadipate-semialdehyde dehydrogenase (NADH) (EC 1.2.1.31), no gene assigned.
- H2O + NAD+ + 5-Oxopentanoate -> 2 H+ + NADH + Glutarate in the cytosol. Glutarate-semialdehyde:NAD+ oxidoreductase (EC 1.2.1.20), encoded by WP_093358552.1 or WP_093358556.1 or WP_093362360.1.
- ATP + CoA + Glutarate -> ADP + Phosphate + Glutaryl-CoA in the cytosol. Glutaryl-CoA synthetase (EC 6.2.1.6), encoded by WP_093361937.1.
- FAD + H+ + Glutaryl-CoA -> Crotonoyl-CoA + CO2 + FADH2 in the cytosol. Glutaryl-CoA dehydrogenase (citosol) (EC 1.3.99.7), encoded by WP_093360149.1.
- L-Lysine <-> D-Lysine in the cytosol. Lysine racemase (EC 5.1.1.9), no gene assigned.
- H+ + 2 Oxoadipate + Lipoamide -> CO2 + S-Glutaryldihydrolipoamide in the cytosol. 2 Oxoadipatelipoamde 2 oxidoreductase decarboxylating and acceptor succinylating (EC 1.2.4.2), encoded by WP_093361939.1.
- CoA + S-Glutaryldihydrolipoamide -> Dihydrolipoamide + Glutaryl-CoA in the cytosol. Glutaryl CoAdihydrolipoamide S succinyltransferase (EC 2.3.1.61), encoded by WP_093361938.1.

Genes: WP_093361937.1, WP_093361938.1, WP_093360149.1, WP_093360103.1, WP_093361939.1, WP_093358552.1, WP_093358556.1, WP_093362360.1

Subsystem: Lysine metabolism